Organism: Rattus norvegicus (translated from human by orthology)
Evidence: text mining, prediction, high-throughput screens or automatic expansion of pathway diagrams; not curated as such by hand

Text-mined or predicted regulation:
- Transcription factors without a cited paper, each regulates transcription of [this gene product]: A0A8I5ZMQ8, A6KC47, Egr1, Esr1, Ets1, Foxa1, Foxp1, Gata3, Mitf, Spi1, Tfap2c [PAZAR, DoRothEA confidence D]; Prdm1 [ReMap, DoRothEA confidence D]

Target: Prps1
Identifier: P60892
Protein name: Ribose-phosphate pyrophosphokinase 1